# RNA processing > mRNA silencing > miRNA pathway > DCL1-HYL1 miRNA biogenesis complex > component HYL1

Organism: Citrus clementina
Source: MapMan bin assignment (PLAZA 5.0)

Genes assigned to this bin (1):
- LOC18040748 (double-stranded RNA-binding protein 1)

Identifier: 16.9.2.1.2
Parent bin: RNA processing > mRNA silencing > miRNA pathway > DCL1-HYL1 miRNA biogenesis complex
